MapMan bin: Protein biosynthesis > organelle machinery > plastidial ribosome > small ribosomal subunit proteome > component psRPS10
Species: Schrenkiella parvula
Database: MapMan bin assignment (PLAZA 5.0)
Identifier: 17.7.2.2.10
Parent bin: Protein biosynthesis > organelle machinery > plastidial ribosome > small ribosomal subunit proteome

Genes assigned to this bin (1):
- Sp3g11290
